EMBL GEMs Streptomyces atroolivaceus NRRL ISP 5137: genome-scale metabolic model of Streptomyces atroolivaceus NRRL ISP 5137
Built automatically with CarveMe from the RefSeq genome (Machado et al. 2018, PMID 30192979).

The model has 1887 reactions, 1283 metabolites and 1080 genes. Metabolites by compartment: cytosol 838, extracellular space 225, periplasm 220.
The model file names no subsystems; reactions are grouped by the subsystem or pathway that their identifiers have in BiGG, VMH, KEGG or MetaCyc, so a group may be only a fragment of its pathway.

Subsystems (reactions, genes):
- Exchange and demand reactions: 226, 0
- Transport, Inner Membrane: 166, 113
- Cofactor and Prosthetic Group Biosynthesis: 119, 125
- Transport: 113, 114
- Nucleotide Salvage Pathway: 106, 64
- Cell Envelope Biosynthesis: 101, 47
- Transport, Outer Membrane Porin: 97, 3
- Glycerophospholipid metabolism: 97, 21
- Alternate Carbon Metabolism: 92, 121
- Membrane Lipid Metabolism: 51, 33
- Arginine and proline metabolism: 39, 45
- Transport, extracellular: 38, 35
- Murein Recycling: 27, 17
- Inorganic Ion Transport and Metabolism: 27, 18
- Purine and Pyrimidine Biosynthesis: 22, 27
- Reactions with no subsystem: 22, 18
- Transport, Outer Membrane: 21, 4
- Tyrosine, Tryptophan, and Phenylalanine Metabolism: 21, 23
- Valine, leucine, and isoleucine metabolism: 20, 21
- Methionine Metabolism: 19, 15
- Glycolysis / Gluconeogenesis: 19, 31
- Carbohydrates and related molecules: 17, 10
- Histidine metabolism: 16, 18
- Oxidative Phosphorylation: 15, 28
- Threonine and Lysine Metabolism: 13, 22
- Fatty Acid Metabolism: 12, 9
- Murein Biosynthesis: 11, 7
- Citric Acid Cycle: 11, 18
- Nitrogen metabolism: 11, 9
- Folate Metabolism: 11, 11
- Pyruvate metabolism: 10, 15
- Vitamins and Cofactor Biosynthesis: 10, 8
- Glycine and Serine Metabolism: 10, 15
- Pentose phosphate pathway: 10, 12
- Membrane Metabolism: 10, 2
- Cysteine Metabolism: 9, 15
- PHAs Metabolism: 8, 1
- Aromatic Compounds Degradation, B Ketoadipate pathway: 8, 8
- Phosphate and sulfur: 8, 1
- Tyrosine metabolism: 7, 8
- Amino acids and related molecules: 7, 6
- Central Metabolism: 7, 12
- Anaplerotic Reactions: 7, 8
- 4 hydroxyphenylacetate catabolism: 6, 8
- Lipids: 6, 7
- Alanine and Aspartate Metabolism: 6, 8
- Sulfur metabolism: 6, 4
- Lysine metabolism: 6, 7
- Xylan Metabolism: 6, 3
- Glutamate metabolism: 6, 10
- Nucleotides and nucleic acids: 5, 1
- Other Amino Acid Metabolism: 5, 5
- Aromatic Compound degradation: 5, 3
- Glucan Metabolism: 5, 4
- TCA cycle: 4, 4
- Redox Metabolism: 4, 7
- Methylglyoxal Metabolism: 4, 8
- Membrane bioenergetics: 4, 7
- Polyprenyl Metabolism: 4, 2
- Pyrimidine metabolism: 4, 3
- Valine, leucine and isoleucine degradation: 4, 3
- Fatty acid activation: 4, 5
- Fatty acid synthesis: 4, 2
- Fructose and mannose metabolism: 4, 7
- Glyoxylate Metabolism: 4, 3
- Glycine, serine, alanine, and threonine metabolism: 4, 5
- Aromatic Acid Breakdown: 3, 4
- Fatty Acid Degradation: 3, 8
- Propanoate metabolism: 3, 8
- Nucleotide Metabolism: 3, 4
- Amino Acid Metabolism: 3, 5
- Glycerolipid metabolism: 3, 8
- Cellulose Metabolism: 3, 1
- Galactose metabolism: 3, 1
- Mannan Metabolism: 3, 1
- Glycolysis: 2, 2
- Nucleotides: 2, 3
- Purine synthesis: 2, 1
- Coenzymes and prosthetic groups: 2, 2
- Purine metabolism: 2, 2
- Glycine, serine and threonine metabolism: 2, 4
- Alternate Carbon and Nitrogen source, Amines and Polyamines Metabolism: 2, 2
- Starch and sucrose metabolism: 2, 4
- Butanoate metabolism: 2, 4
- Riboflavin metabolism: 2, 2
- Energy Metabolism: 2, 1
- Glyoxylate and dicarboxylate metabolism: 2, 5
- Glutathione metabolism: 2, 2
- Channel-type facilitator: 2, 6
- Laminarine Metabolism: 2, 3
- Sugar Metabolism: 2, 2
- NAD Metabolism: 2, 2
- Biomass and maintenance functions: 2, 3
- Gluconeogenesis: 2, 2
- Respiration: 2, 2
- Benzoate degradation: 1, 2
- Urea cycle and metabolism of amino groups: 1, 1
- Pentose and glucuronate interconversions: 1, 1
- Aminosugars metabolism: 1, 1
- Transport of unknown mechanism: 1, 0
- IMP Biosynthesis: 1, 3
- Ubiquinone Biosynthesis: 1, 1
- ATP-driven transport: 1, 3
- Urea cycle/amino group metabolism: 1, 1
- Transport, ABC system: 1, 3
- Folate biosynthesis: 1, 1
- UTP/CTP de novo Synthesis: 1, 1
- Methane metabolism: 1, 2
- Wood Ljungadhl Pathway: 1, 1
- Photosynthesis: 1, 0
- Respiratory chain: 1, 2
- One carbon pool by folate: 1, 2
- Putative Transporters: 1, 1
- Terpenoid backbone biosynthesis: 1, 1
- Citrate cycle (TCA cycle): 1, 1
- ICIT transport: 1, 1
- Fatty acid elongation: 1, 2
- Inositol phosphate metabolism: 1, 2
- 1 2 Propanediol Catabolism: 1, 1
- Inositol Metabolism: 1, 1
- Nicotinate and nicotinamide metabolism: 1, 1
- Other: 1, 0
- Nitrite metabolism: 1, 1
- Photorespiration/Glyoxylate Degredation: 1, 1
- CoA Biosynthesis: 1, 1
- Vitamin B6 metabolism: 1, 1
- Pyridoxine Metabolism: 1, 1
- Alternate Carbon source: 1, 0
- Secondary transporters: 1, 1
- Cofactor Metabolism: 1, 1
- Alanine, aspartate and glutamate metabolism: 1, 1
- SUC transport: 1, 0
- Cofactor and Prosthetic Group Metabolism: 1, 3
- Tryptophan metabolism: 1, 3

Biomass reaction Biomass reaction: 0.000215957 10-Formyltetrahydrofolate + 0.497466 L-Alanine + 0.000215957 S-Adenosyl-L-methionine + 0.286451 L-Arginine + 0.233442 L-Asparagine + 0.233442 L-Aspartate + 52.4155 ATP + 0.00504062 Calcium + 0.00504062 Chloride + 0.000557809 Coenzyme A + 9.68419e-05 Co2+ + 0.129292 CTP + 0.000686609 Cu2+ + 0.0886878 L-Cysteine + 0.0253397 DATP + 0.0261638 DCTP + 0.0261638 DGTP + 0.0253397 DTTP + 0.000215957 Flavin adenine dinucleotide oxidized + 0.00650293 Fe2+ + 0.00756142 Fe3+ + 0.254849 L-Glutamine + 0.254849 L-Glutamate + 0.59329 Glycine + 0.208303 GTP + 47.0666 H2O + 0.0917461 L-Histidine + 0.281354 L-Isoleucine + 0.189029 Potassium + 0.436303 L-Leucine + 0.332324 L-Lysine + 0.148832 L-Methionine + 0.00840103 Magnesium + 0.000215957 5,10-Methylenetetrahydrofolate + 0.000669178 Mn2+ + 9.68419e-05 Menaquinol 8 + 0.00177318 Nicotinamide adenine dinucleotide + 0.000432883 Nicotinamide adenine dinucleotide phosphate + 0.179414 L-Phenylalanine + 0.214074 L-Proline + 0.000215957 Pyridoxal 5'-phosphate + 0.000215957 Riboflavin + 0.208977 L-Serine + 0.004201 Sulfate + 0.000215957 5,6,7,8-Tetrahydrofolate + 0.000215957 Thiamine diphosphate + 0.245675 L-Threonine + 0.0550478 L-Tryptophan + 0.133541 L-Tyrosine + 0.0968419 Undecaprenyl-diphospho-N-acetylmuramoyl-(N-acetylglucosamine)-L-ala-D-glu-meso-2,6-diaminopimeloyl-D-ala-D-ala + 0.139553 UTP + 0.409798 L-Valine + 0.000330231 Zinc => 52.2462 ADP + 52.2462 H+ + 52.242 Phosphate + 0.749462 Diphosphate